Organism: Mus musculus (translated from human by orthology)

Regulation collected from pathway and interaction resources:
Plk1 (Serine/threonine-protein kinase PLK1) acts on [this gene product] [HINT, PhosphoSite; PMID 19596235, 24255178, 32707033, 33961781]
Cdk1 (Cyclin-dependent kinase 1) inhibits [this gene product] [PhosphoSite, SIGNOR; PMID 29764989]
Binding partners, no direction known: Ankrd28 [HINT, IntAct, SPIKE; PMID 18186651, 24255178, 33961781, 35271311]; Atxn1 [HPRD, SPIKE; PMID 16713569]; Nfkbie [HINT, InnateDB, SPIKE; PMID 14743216, 16769727, 17145710]; Ppp6c [HINT, InnateDB, IntAct; PMID 16769727, 18186651, 21187329, 24255178, 28330616, 33961781]

Target: Ppp6r2
Identifier: A0A2I3BRV0